16bestgem Ectocarpus crouaniorum 2c MALE: S-methyl-5-thio-alpha-D-ribose 1-phosphate degradation I
Organism: Ectocarpus crouaniorum
4 reactions and 13 genes.

- S-methyl-5-thio-α-D-ribose 1-phosphate <=> S-methyl-5-thio-D-ribulose 1-phosphate in the cytosol. 5-Methylthio-5-deoxy-D-ribose-1-phosphate ketol-isomerase, encoded by (E_crouaniorum_2c_M_contig15_3163_1) or (E_crouaniorum_2c_M_contig6_15649_1).
- S-methyl-5-thio-D-ribulose 1-phosphate => 5-(methylsulfanyl)-2,3-dioxopentyl 1-phosphate + H2O in the cytosol. S-Methyl-5-thio-D-ribulose-1-phosphate hydro-lyase, encoded by E_crouaniorum_2c_M_contig31_9646_1.
- 1,2-dihydroxy-5-(methylsulfanyl)pent-1-en-3-one + dioxygen => H+ + 4-(methylsulfanyl)-2-oxobutanoate + formate in the cytosol. 1,2-dihydroxy-5-(methylthio)pent-1-en-3-one:oxygen oxidoreductase, encoded by (E_crouaniorum_2c_M_contig2_5106_1) or (E_crouaniorum_2c_M_contig31_9646_1) or (E_crouaniorum_2c_M_contig12_2211_1) or (E_crouaniorum_2c_M_contig31_9705_1 and E_crouaniorum_2c_M_contig31_9704_1) or (E_crouaniorum_2c_M_contig51_14555_1 and E_crouaniorum_2c_M_contig1_392_1).
- 2-oxoglutaramate + H2O => 2-oxoglutarate + ammonium in the cytosol. 2-Oxoglutaramate amidohydrolase, encoded by (E_crouaniorum_2c_M_contig37_11088_1) or (E_crouaniorum_2c_M_contig34_10370_1) or (E_crouaniorum_2c_M_contig51_14609_1) or (E_crouaniorum_2c_M_contig5_14349_1).

Genes: E_crouaniorum_2c_M_contig15_3163_1, E_crouaniorum_2c_M_contig6_15649_1, E_crouaniorum_2c_M_contig31_9646_1, E_crouaniorum_2c_M_contig2_5106_1, E_crouaniorum_2c_M_contig12_2211_1, E_crouaniorum_2c_M_contig31_9705_1, E_crouaniorum_2c_M_contig31_9704_1, E_crouaniorum_2c_M_contig51_14555_1, E_crouaniorum_2c_M_contig1_392_1, E_crouaniorum_2c_M_contig37_11088_1, E_crouaniorum_2c_M_contig34_10370_1, E_crouaniorum_2c_M_contig51_14609_1, E_crouaniorum_2c_M_contig5_14349_1